Phytohormones > signalling peptides > NCRP (non-cysteine-rich-peptide) category > CEP family
Arabidopsis thaliana, MapMan bin assignment (Mercator4 X4, Ensembl Plants 39)

Identifier: 11.10.1.3
Parent bin: Phytohormones > signalling peptides > NCRP (non-cysteine-rich-peptide) category
Child terms with annotated genes: Phytohormones > signalling peptides > NCRP (non-cysteine-rich-peptide) category > CEP family > CEP precursor polypeptide (8); Phytohormones > signalling peptides > NCRP (non-cysteine-rich-peptide) category > CEP family > CEPR peptide receptor (2)

Phytohormones > signalling peptides > NCRP (non-cysteine-rich-peptide) category > CEP family > CEP precursor polypeptide (8):
- AT1G47485 (carboxy-terminally encoded peptide protein)
- AT1G59835 (DNA-directed RNA polymerase II subunit RPB1-like protein)
- AT2G23440 (uncharacterized protein)
- AT2G23445 (uncharacterized protein)
- AT2G35612 (copper amine oxidase family protein)
- AT3G50610 (DNA-directed RNA polymerase II subunit RPB1-like protein)
- AT5G66815 (uncharacterized protein)
- AT5G66816 (DNA-directed RNA polymerase II subunit RPB1-like protein)

Phytohormones > signalling peptides > NCRP (non-cysteine-rich-peptide) category > CEP family > CEPR peptide receptor (2):
AT1G72180, XIP1
